Organism: Corymbia citriodora

Inferred computationally, by protein orthology, from the curated rice pathway; names of forms and residue numbers follow that pathway's proteins.

Steps (the source gives no order; links and order are inferred where one step's product is used by another):

1. Influx of Al3+
Equation: Al3+ [extracellular region] -> Al3+ [cytosol]
Catalysed by: Homologues of NRAMP1 [plasma membrane], aluminum ion transmembrane transporter activity
Where:
  Al3+ = aluminium(3+)
  Homologues of NRAMP1 = any of gene-BT93_F0999, gene-BT93_D0423, gene-BT93_C0504, gene-BT93_D0420, gene-BT93_K2425, gene-BT93_D0424, gene-BT93_D0421, gene-BT93_C0506
Followed by: step 2

2. Sequesteration of Al
Equation: Al3+ [cytosol] -> Al3+ [plant-type vacuole lumen]
Catalysed by: gene-BT93_I0888 [plant-type vacuole membrane], ABC-type transporter activity

3. Efflux of UDP-Glucose
Equation: UDP-Glc [cytosol] -> UDP-Glc [extracellular region]
Catalysed by: STAR1:STAR2 [plasma membrane], UDP-glucose transmembrane transporter activity
Where:
  UDP-Glc = UDP-alpha-D-glucose(2-)
  STAR1:STAR2 = complex of gene-BT93_J2004, Homologues of STAR2
  Homologues of STAR2 = any of gene-BT93_A0858, gene-BT93_K0600, gene-BT93_A0859

4. Influx of Mg++
Equation: Mg2+ [extracellular region] -> Mg2+ [cytosol]
Catalysed by: gene-BT93_H3185 [plasma membrane], magnesium ion transmembrane transporter activity

5. Chelation of Al by peptide
Equation: gene-BT93_F3328 [plasma membrane] + Al3+ [extracellular region] -> CDT3:Al [plasma membrane]
Where:
  CDT3:Al = complex of gene-BT93_F3328, Al3+

6. Efflux of citrate
Equation: CIT [cytosol] -> CIT [extracellular region]
Catalysed by: Homologues of FRDL2 [plasma membrane], citrate transmembrane transporter activity
Where:
  CIT = citrate(3-)
  Homologues of FRDL2 = any of gene-BT93_G2459, gene-BT93_A0923, gene-BT93_G2458, gene-BT93_J0894, gene-BT93_A2093, gene-BT93_J0255

Genes (21): gene-BT93_A0858, gene-BT93_A0859, gene-BT93_A0923, gene-BT93_A2093, gene-BT93_C0504, gene-BT93_C0506, gene-BT93_D0420, gene-BT93_D0421, gene-BT93_D0423, gene-BT93_D0424, gene-BT93_F0999, gene-BT93_F3328, gene-BT93_G2458, gene-BT93_G2459, gene-BT93_H3185, gene-BT93_I0888, gene-BT93_J0255, gene-BT93_J0894, gene-BT93_J2004, gene-BT93_K0600, gene-BT93_K2425

Pathway: Response to Aluminum stress
Plant Reactome R-CCI-9639136; GO: response to aluminum ion (GO:0010044)

Part of: Response to heavy metals